Organism: Caloramator mitchellensis. Proteins placed by automatic annotation (unreviewed entries).

Sub-pathway: alpha-ribazole from 5,6-dimethylbenzimidazole
Step 1 of 2: nicotinate-nucleotide--dimethylbenzimidazole phosphoribosyltransferase (EC 2.4.2.21). Genes: cobT (ABG79_02306, A0A0R3JYC6)
  5,6-dimethylbenzimidazole + nicotinate beta-D-ribonucleotide = alpha-ribazole 5'-phosphate + nicotinate + H(+) [RHEA:11196]

Pathway: alpha-ribazole biosynthesis (nucleoside biosynthesis) in Caloramator mitchellensis.
